MapMan bin: Cell cycle organisation > germline development > male germ cell division > regulatory factor (DUO3)
Species: Glycine max
Database: MapMan bin assignment (PLAZA 5.0)
Identifier: 13.7.1.3
Parent bin: Cell cycle organisation > germline development > male germ cell division

Genes assigned to this bin (2):
- LOC100794351 (uncharacterized LOC100794351)
- LOC102661544 (uncharacterized LOC102661544)
